A KEGG organism pathway
Organism: Solenopsis invicta (red fire ant) (Eukaryotes > Animals > Insects > Hymenoptera)
Projected from a reference pathway through KEGG orthologs, so not all of it need apply to this organism.

Reactions
  Riboflavin => FMN. ATP + Riboflavin <=> ADP + FMN (R00549, EC 2.7.1.26). Catalysed by riboflavin kinase: Rfk (105200678).
  FMN => FAD. ATP + FMN <=> Diphosphate + FAD (R00161, EC 2.7.7.2). Catalysed by FAD synthetase: 105196714, 105205061.
  FMN => Riboflavin. FMN + H2O <=> Riboflavin + Orthophosphate (R00548, EC 3.1.3.2). Catalysed by low molecular weight phosphotyrosine protein phosphatase: 105203592, 105203593; lysosomal acid phosphatase: 105194194, 105202450.
  Riboflavin => Reduced riboflavin. Reduced riboflavin + NADP+ <=> Riboflavin + NADPH + H+ (R05707, EC 1.5.1.30). Catalysed by biliverdin reductase / flavin reductase: 105203443, 105203453, 105204185.
  FAD => FADH2. FAD + NADPH + H+ <=> FADH2 + NADP+ (R09520, EC 1.5.1.30). Catalysed by biliverdin reductase / flavin reductase: 105203443, 105203453, 105204185.

Name of this pathway: Riboflavin metabolism - Solenopsis invicta (red fire ant)
KEGG pathway soc00740
Class: Metabolism > Metabolism of cofactors and vitamins
